Pathway: Ribosome biogenesis in eukaryotes - Pseudomonas germanica
KEGG pathway pgf03008
Organism: Pseudomonas germanica (Prokaryotes > Bacteria > other Gammaproteobacteria > Pseudomonas)
Derived from the reference map by orthology, which does not show that the pathway is active here.
Only part of this genome's gene assignments is listed here.
Class: Genetic Information Processing > Translation

Genes:
  rnc (J0G10_06275): ribonuclease III [K03685; EC 3.1.26.3]
  orn (J0G10_03665): oligoribonuclease [K13288; EC 3.1.-.-]
